Aminoacyl-tRNA biosynthesis - Odocoileus virginianus (white-tailed deer)
KEGG pathway ovr00970
Organism: Odocoileus virginianus (white-tailed deer) (Eukaryotes > Animals > Mammals > Artiodactyla)
Derived from the reference map by orthology, which does not show that the pathway is active here.
Class: Genetic Information Processing > Translation

[Reactions]
L-Tyrosine => L-Tyrosyl-tRNA(Tyr). ATP + L-Tyrosine + tRNA(Tyr) <=> AMP + Diphosphate + L-Tyrosyl-tRNA(Tyr) (R02918, EC 6.1.1.1). Catalysed by tyrosyl-tRNA synthetase: YARS1 (110138766), YARS2 (110146087).
L-Alanine => L-Alanyl-tRNA. ATP + L-Alanine + tRNA(Ala) <=> AMP + Diphosphate + L-Alanyl-tRNA (R03038, EC 6.1.1.7). Catalysed by alanyl-tRNA synthetase: AARS2 (110135641), AARS1 (110142340).
L-Arginine => L-Arginyl-tRNA(Arg). ATP + L-Arginine + tRNA(Arg) <=> AMP + Diphosphate + L-Arginyl-tRNA(Arg) (R03646, EC 6.1.1.19). Catalysed by arginyl-tRNA synthetase: RARS1 (110126212), RARS2 (110128383).
L-Asparagine => L-Asparaginyl-tRNA(Asn). ATP + L-Asparagine + tRNA(Asn) <=> AMP + Diphosphate + L-Asparaginyl-tRNA(Asn) (R03648, EC 6.1.1.22). Catalysed by asparaginyl-tRNA synthetase: NARS1 (110150307), NARS2 (110151750).
L-Asparaginyl-tRNA(Asn) => L-Aspartyl-tRNA(Asn). L-Asparaginyl-tRNA(Asn) + L-Glutamate + Orthophosphate + ADP <=> L-Aspartyl-tRNA(Asn) + L-Glutamine + ATP + H2O (R04212, EC 6.3.5.6). Catalysed by aspartyl-tRNA(Asn)/glutamyl-tRNA(Gln) amidotransferase subunit A: QRSL1 (110136579); aspartyl-tRNA(Asn)/glutamyl-tRNA(Gln) amidotransferase subunit B: GATB (110143684); aspartyl-tRNA(Asn)/glutamyl-tRNA(Gln) amidotransferase subunit C: GATC (110142415).
L-Cysteine => L-Cysteinyl-tRNA(Cys). ATP + L-Cysteine + tRNA(Cys) <=> AMP + Diphosphate + L-Cysteinyl-tRNA(Cys) (R03650, EC 6.1.1.16). Catalysed by cysteinyl-tRNA synthetase: CARS1 (110130975), CARS2 (110150440).
L-Glutamine => Glutaminyl-tRNA. ATP + L-Glutamine + tRNA(Gln) <=> AMP + Diphosphate + Glutaminyl-tRNA (R03652, EC 6.1.1.18). Catalysed by glutaminyl-tRNA synthetase: QARS1 (110152248).
Glutaminyl-tRNA => L-Glutamyl-tRNA(Gln). Glutaminyl-tRNA + L-Glutamate + Orthophosphate + ADP <=> L-Glutamyl-tRNA(Gln) + L-Glutamine + ATP + H2O (R03905, EC 6.3.5.7). Catalysed by aspartyl-tRNA(Asn)/glutamyl-tRNA(Gln) amidotransferase subunit A: QRSL1; aspartyl-tRNA(Asn)/glutamyl-tRNA(Gln) amidotransferase subunit B: GATB; aspartyl-tRNA(Asn)/glutamyl-tRNA(Gln) amidotransferase subunit C: GATC.
Glycine => Glycyl-tRNA(Gly). ATP + Glycine + tRNA(Gly) <=> AMP + Diphosphate + Glycyl-tRNA(Gly) (R03654, EC 6.1.1.14). Catalysed by glycyl-tRNA synthetase: GARS1 (110136670).
L-Histidine => L-Histidyl-tRNA(His). ATP + L-Histidine + tRNA(His) <=> AMP + Diphosphate + L-Histidyl-tRNA(His) (R03655, EC 6.1.1.21). Catalysed by histidyl-tRNA synthetase: 110129321, HARS1 (110129324).
L-Isoleucine => L-Isoleucyl-tRNA(Ile). ATP + L-Isoleucine + tRNA(Ile) <=> AMP + Diphosphate + L-Isoleucyl-tRNA(Ile) (R03656, EC 6.1.1.5). Catalysed by isoleucyl-tRNA synthetase: IARS1 (110130874), IARS2 (110146165).
L-Leucine => L-Leucyl-tRNA. ATP + L-Leucine + tRNA(Leu) <=> AMP + Diphosphate + L-Leucyl-tRNA (R03657, EC 6.1.1.4). Catalysed by leucyl-tRNA synthetase: LARS1 (110124019), LARS2 (110152426).
L-Lysine => L-Lysyl-tRNA. ATP + L-Lysine + tRNA(Lys) <=> AMP + Diphosphate + L-Lysyl-tRNA (R03658, EC 6.1.1.6). Catalysed by lysyl-tRNA synthetase, class II: KARS1 (110131385).
L-Methionine => L-Methionyl-tRNA. ATP + L-Methionine + tRNA(Met) <=> AMP + Diphosphate + L-Methionyl-tRNA (R03659, EC 6.1.1.10). Catalysed by methionyl-tRNA synthetase: MARS1 (110127975), MARS2 (110137293).
L-Methionyl-tRNA + 10-Formyltetrahydrofolate <=> Tetrahydrofolate + N-Formylmethionyl-tRNA (R03940, EC 2.1.2.9). Catalysed by methionyl-tRNA formyltransferase: MTFMT (110137206).
L-Phenylalanine => L-Phenylalanyl-tRNA(Phe). ATP + L-Phenylalanine + tRNA(Phe) <=> AMP + Diphosphate + L-Phenylalanyl-tRNA(Phe) (R03660, EC 6.1.1.20). Catalysed by phenylalanyl-tRNA synthetase alpha chain: FARS2 (110124610), FARSA (110133294); phenylalanyl-tRNA synthetase beta chain: FARSB (110148655).
L-Proline => L-Prolyl-tRNA(Pro). ATP + L-Proline + tRNA(Pro) <=> AMP + Diphosphate + L-Prolyl-tRNA(Pro) (R03661, EC 6.1.1.15). Catalysed by prolyl-tRNA synthetase: PARS2 (110123490); bifunctional glutamyl/prolyl-tRNA synthetase: EPRS1 (110149896).
L-Serine => L-Seryl-tRNA(Ser). ATP + L-Serine + tRNA(Ser) <=> AMP + Diphosphate + L-Seryl-tRNA(Ser) (R03662, EC 6.1.1.11). Catalysed by seryl-tRNA synthetase: SARS2 (110122781).
L-Threonine => L-Threonyl-tRNA(Thr). ATP + L-Threonine + tRNA(Thr) <=> AMP + Diphosphate + L-Threonyl-tRNA(Thr) (R03663, EC 6.1.1.3). Catalysed by threonyl-tRNA synthetase: TARS1 (110149363), TARS3 (110149431), TARS2 (110149521).
L-Tryptophan => L-Tryptophanyl-tRNA(Trp). ATP + L-Tryptophan + tRNA(Trp) <=> AMP + Diphosphate + L-Tryptophanyl-tRNA(Trp) (R03664, EC 6.1.1.2). Catalysed by tryptophanyl-tRNA synthetase: WARS2 (110149008), WARS1 (110150550).
L-Valine => L-Valyl-tRNA(Val). ATP + L-Valine + tRNA(Val) <=> AMP + Diphosphate + L-Valyl-tRNA(Val) (R03665, EC 6.1.1.9). Catalysed by valyl-tRNA synthetase: VARS1 (110139417), VARS2 (110147446).
L-Aspartate => L-Aspartyl-tRNA(Asp). tRNA(Asp) + L-Aspartate + ATP <=> L-Aspartyl-tRNA(Asp) + Diphosphate + AMP (R05577, EC 6.1.1.12). Catalysed by aspartyl-tRNA synthetase: DARS2 (110142866); aspartyl-tRNA synthetase: DARS1 (110132692).
L-Glutamate => L-Glutamyl-tRNA(Glu). tRNA(Glu) + L-Glutamate + ATP <=> L-Glutamyl-tRNA(Glu) + Diphosphate + AMP (R05578, EC 6.1.1.17). Catalysed by glutamyl-tRNA synthetase: EARS2 (110125198); bifunctional glutamyl/prolyl-tRNA synthetase: EPRS1.
L-Serine => L-Seryl-tRNA(Sec). ATP + L-Serine + tRNA(Sec) <=> AMP + Diphosphate + L-Seryl-tRNA(Sec) (R08218, EC 6.1.1.11). Catalysed by seryl-tRNA synthetase: SARS2.
L-Seryl-tRNA(Sec) => O-Phosphoseryl-tRNA(Sec). L-Seryl-tRNA(Sec) + ATP <=> O-Phosphoseryl-tRNA(Sec) + ADP (R08223, EC 2.7.1.164). Catalysed by O-phosphoseryl-tRNA(Sec) kinase: PSTK (110140532).
O-Phosphoseryl-tRNA(Sec) => L-Selenocysteinyl-tRNA(Sec). O-Phosphoseryl-tRNA(Sec) + Selenophosphoric acid + H2O <=> L-Selenocysteinyl-tRNA(Sec) + 2 Orthophosphate (R08224, EC 2.9.1.2). Catalysed by O-phospho-L-seryl-tRNASec:L-selenocysteinyl-tRNA synthase: SEPSECS (110139623).

[Other genes on the map]
KEH22_t03 (64988748): tRNA Asn [K14220]
KEH22_t07 (64988751): tRNA Asp [K14221]
KEH22_t04 (64988749): tRNA Cys [K14222]
KEH22_t21 (64988760): tRNA Gln [K14223]
KEH22_t11 (64988744): tRNA His [K14226]
KEH22_t20 (64988739): tRNA Ile [K14227]
KEH22_t17 (64988755): tRNA Phe [K14231]
KEH22_t16 (64988754): tRNA Pro [K14232]
KEH22_t01 (64988762): tRNA Trp [K14235]
KEH22_t05 (64988750): tRNA Tyr [K14236]
